Organism: Streptomyces spongiae. Proteins placed by automatic annotation (unreviewed entries).

Sub-pathway: L-leucine from 3-methyl-2-oxobutanoate
Step 1 of 4: 2-isopropylmalate synthase (EC 2.3.3.13). Genes: leuA (FNH08_26965, A0A5N8XMI5)
  3-methyl-2-oxobutanoate + acetyl-CoA + H2O = (2S)-2-isopropylmalate + CoA + H(+) [RHEA:21524]
Step 2 of 4: 3-isopropylmalate dehydratase (EC 4.2.1.33). Genes: leuD (FNH08_27510, A0A5N8XMT5), leuC (FNH08_27515, A0A5N8XMW1)
  (2R,3S)-3-isopropylmalate = (2S)-2-isopropylmalate [RHEA:32287]
Step 3 of 4: 3-isopropylmalate dehydrogenase (EC 1.1.1.85). Genes: leuB (FNH08_19245, A0A5N8XIC0)
  (2R,3S)-3-isopropylmalate + NAD(+) = 4-methyl-2-oxopentanoate + CO2 + NADH [RHEA:32271]
Step 4 of 4: branched-chain-amino-acid transaminase (EC 2.6.1.42). Genes: FNH08_19240 (A0A5N8XIC9)
  L-isoleucine + 2-oxoglutarate = (S)-3-methyl-2-oxopentanoate + L-glutamate [RHEA:24801]
  L-leucine + 2-oxoglutarate = 4-methyl-2-oxopentanoate + L-glutamate [RHEA:18321]
  L-valine + 2-oxoglutarate = 3-methyl-2-oxobutanoate + L-glutamate [RHEA:24813]

Pathway: L-leucine biosynthesis (amino-acid biosynthesis) in Streptomyces spongiae.
